Organism: Frieseomelitta varia. Proteins placed by automatic annotation (unreviewed entries).

Member: molybdopterin synthase (EC 2.8.1.12). Genes: Mocs2 (E2986_03388, A0A833RXB8)
  2 [molybdopterin-synthase sulfur-carrier protein]-C-terminal-Gly-aminoethanethioate + cyclic pyranopterin phosphate + H2O = molybdopterin + 2 [molybdopterin-synthase sulfur-carrier protein]-C-terminal Gly-Gly + 2 H(+) [RHEA:26333]
Member: molybdopterin molybdotransferase (EC 2.10.1.1); molybdopterin adenylyltransferase (EC 2.7.7.75). Genes: E2986_00779 (A0A833RMY0)
  adenylyl-molybdopterin + molybdate = Mo-molybdopterin + AMP + H(+) [RHEA:35047]
  molybdopterin + ATP + H(+) = adenylyl-molybdopterin + diphosphate [RHEA:31331]
Member: cyclic pyranopterin monophosphate synthase (EC 4.6.1.17). Genes: E2986_02923 (A0A833VIT4)
  (8S)-3',8-cyclo-7,8-dihydroguanosine 5'-triphosphate = cyclic pyranopterin phosphate + diphosphate [RHEA:49580]

Pathway: molybdopterin biosynthesis (cofactor biosynthesis) in Frieseomelitta varia.
